Organism: Tripterygium wilfordii
Source: MapMan bin assignment (PLAZA 5.0)

Genes assigned to this bin (2):
- TWI59G0305
- TWI23G1200

MapMan bin: Cellular respiration > tricarboxylic acid cycle > fumarase
Identifier: 2.3.7
Parent bin: Cellular respiration > tricarboxylic acid cycle
